Organism: Piloderma croceum F 1598. Proteins placed by automatic annotation (unreviewed entries).

Sub-pathway: UMP from uridine
Step 1 of 1: uridine/cytidine kinase (EC 2.7.1.48). Genes: PILCRDRAFT_9652 (A0A0C3B2N6)
  uridine + ATP = UMP + ADP + H(+) [RHEA:16825]
  cytidine + ATP = CMP + ADP + H(+) [RHEA:24674]

Pathway: UMP biosynthesis via salvage pathway (pyrimidine metabolism) in Piloderma croceum F 1598.
